Peroxisomal fatty acid beta-oxidation in Babjeviella inositovora NRRL Y-12698

Class: Lipid metabolism. Proteins placed by automatic annotation (unreviewed entries).

Member: acyl-CoA oxidase (EC 1.3.3.6). Genes: BABINDRAFT_163468 (A0A1E3QIB3), BABINDRAFT_179995 (A0A1E3QSQ4), BABINDRAFT_165684 (A0A1E3QTB6), BABINDRAFT_160659 (A0A1E3QUQ4), BABINDRAFT_160968 (A0A1E3QUR3)
  a 2,3-saturated acyl-CoA + O2 = a (2E)-enoyl-CoA + H2O2 [RHEA:38959]
